Glycolysis / Gluconeogenesis - Lentisphaerae bacterium WC36
KEGG pathway lbac00010
Organism: Lentisphaerae bacterium WC36 (Prokaryotes > Bacteria > Lentisphaerota > unclassified Lentisphaerota)
Projected from a reference pathway through KEGG orthologs, so not all of it need apply to this organism.
Only part of this genome's gene assignments is listed here.
Class: Metabolism > Carbohydrate metabolism

Glycolysis (Embden-Meyerhof pathway), glucose => pyruvate (module M00001, partly present)
(1) alpha-D-Glucose => alpha-D-Glucose 6-phosphate. Reaction R01786 or R02189 or R09085.
(2) alpha-D-Glucose 6-phosphate <=> D-Fructose 6-phosphate (R13199, EC 5.3.1.9). Catalysed by glucose-6-phosphate isomerase: pgi (LJT99_05775).
(3) D-Fructose 6-phosphate => D-Fructose 1,6-bisphosphate. ATP + D-Fructose 6-phosphate <=> ADP + D-Fructose 1,6-bisphosphate (R00756, EC 2.7.1.11). Catalysed by 6-phosphofructokinase 1: LJT99_11725.
(4) D-Fructose 1,6-bisphosphate <=> Glycerone phosphate + D-Glyceraldehyde 3-phosphate (R01068, EC 4.1.2.13). Catalysed by fructose-bisphosphate aldolase, class II: fbaA (LJT99_10300).
(5) Glycerone phosphate <=> D-Glyceraldehyde 3-phosphate. D-Glyceraldehyde 3-phosphate <=> Glycerone phosphate (R01015, EC 5.3.1.1). Catalysed by triosephosphate isomerase (TIM): tpiA (LJT99_13035).
(6) D-Glyceraldehyde 3-phosphate <=> 3-Phospho-D-glyceroyl phosphate. D-Glyceraldehyde 3-phosphate + Orthophosphate + NAD+ <=> 3-Phospho-D-glyceroyl phosphate + NADH + H+ (R01061, EC 1.2.1.12). Catalysed by glyceraldehyde 3-phosphate dehydrogenase (phosphorylating): gap (LJT99_13045).
(7) 3-Phospho-D-glyceroyl phosphate <=> 3-Phospho-D-glycerate. Reaction R01512.
(8) 3-Phospho-D-glycerate <=> 2-Phospho-D-glycerate. 2-Phospho-D-glycerate <=> 3-Phospho-D-glycerate (R01518, EC 5.4.2.12). Catalysed by 2,3-bisphosphoglycerate-independent phosphoglycerate mutase: gpmI (LJT99_06015); 2,3-bisphosphoglycerate-independent phosphoglycerate mutase: LJT99_12015.
(9) 2-Phospho-D-glycerate <=> Phosphoenolpyruvate. Reaction R00658.
(10) Phosphoenolpyruvate => Pyruvate. Reaction R00200.

Further reactions
- Pyruvate <=> Acetyl-CoA. 2 Reduced ferredoxin + Acetyl-CoA + CO2 + 2 H+ <=> 2 Oxidized ferredoxin + Pyruvate + CoA (R01196, EC 1.2.7.1). Catalysed by pyruvate-ferredoxin/flavodoxin oxidoreductase: nifJ (LJT99_03670).
- alpha-D-Glucose <=> beta-D-Glucose (R01602, EC 5.1.3.3). Catalysed by aldose 1-epimerase: LJT99_10310.
- alpha-D-Glucose 6-phosphate <=> beta-D-Glucose 6-phosphate (R02739, EC 5.3.1.9). Catalysed by glucose-6-phosphate isomerase: pgi.
- alpha-D-Glucose 6-phosphate <=> beta-D-Fructose 6-phosphate (R02740, EC 5.3.1.9). Catalysed by glucose-6-phosphate isomerase: pgi.
- Pyruvate <=> Phosphoenolpyruvate. ATP + Pyruvate + H2O <=> AMP + Phosphoenolpyruvate + Orthophosphate (R00199, EC 2.7.9.2). Catalysed by pyruvate, water dikinase: LJT99_04555.
- Pyruvate <=> Phosphoenolpyruvate. ATP + Pyruvate + Orthophosphate <=> AMP + Phosphoenolpyruvate + Diphosphate (R00206, EC 2.7.9.1). Catalysed by pyruvate, orthophosphate dikinase: ppdK (LJT99_08850).
- Ethanol <=> Acetaldehyde. Ethanol + NAD+ <=> Acetaldehyde + NADH + H+ (R00754, EC 1.1.1.1). Catalysed by acetaldehyde dehydrogenase / alcohol dehydrogenase: adhE (LJT99_07495).

Modules complete in this genome
- Pyruvate oxidation, pyruvate => acetyl-CoA (M00307)
